# LOC101506893 targets

Organism: Cicer arietinum
Source: PlantRegMap
Method: promoter motif matches that lie in conserved elements or pass the FunTFBS conservation filter

Targets with a functional binding site (FunTFBS) (12):
LOC101488979, LOC101490781, LOC101491096, LOC101494719, LOC101495110, LOC101497688, LOC101499907, LOC101505567, LOC101506125, LOC101508584, LOC101509843, LOC105851909

Targets with a motif in a conserved element (64):
LOC101488996, LOC101489007, LOC101489214, LOC101490246, LOC101491293, LOC101491372, LOC101491592, LOC101491928, LOC101492010, LOC101492455, LOC101492705, LOC101492819, LOC101492918, LOC101494076, LOC101494487, LOC101494525, LOC101494594, LOC101495569, LOC101495614, LOC101496149, LOC101496410, LOC101496984, LOC101497818, LOC101498401, LOC101498706,
LOC101499058, LOC101499419, LOC101499714, LOC101500237, LOC101500516, LOC101501090, LOC101501849, LOC101502145, LOC101502359, LOC101502366, LOC101503228, LOC101503913, LOC101505199, LOC101505767, LOC101506434, LOC101506743, LOC101507827, LOC101507986, LOC101508249, LOC101508366, LOC101508813, LOC101509589, LOC101509632, LOC101509720, LOC101509888,
LOC101510829, LOC101511198, LOC101511598, LOC101512075, LOC101512262, LOC101512516, LOC101513624, LOC101513866, LOC101514608, LOC101515358, LOC105851837, LOC105852296, LOC105852788, LOC105852854

Product: transcription factor TGA9-like
